Sphingomonas sp. CJ20
=====================

Carbohydrate-active enzymes of this genome, by CAZy family (locus or protein name [GenBank protein]).
Taxonomy ID: 3373591
Lineage: cellular organisms; Bacteria; Pseudomonadati; Pseudomonadota; Alphaproteobacteria; Sphingomonadales; Sphingomonadaceae; Sphingomonas; unclassified Sphingomonas
Glycoside Hydrolases (GH) in 71 proteins; GlycosylTransferases (GT) in 55 proteins; Polysaccharide Lyases (PL) in 4 proteins; Carbohydrate Esterases (CE) in 8 proteins; Carbohydrate-Binding Modules (CBM) in 7 proteins

GH2 (4): ACG3SL_20345 (GalA) [YBV25955.1]; ACG3SL_13940 (GalB) [YBV24773.1]; ACG3SL_03545 (GalA) [YBV26766.1]; ACG3SL_20330 [YBV25952.1]
GH3 (7): ACG3SL_10940 (NagZ) [YBV24198.1]; ACG3SL_16870 [YBV25317.1]; ACG3SL_12245 [YBV24451.1]; ACG3SL_05880 [YBV27200.1]; ACG3SL_00905 [YBV26271.1]; ACG3SL_11995 [YBV24403.1]; ACG3SL_20325 [YBV25951.1]
GH4 (1): ACG3SL_03555 [YBV26768.1]
GH5 (1): ACG3SL_18365 [YBV25600.1]
GH10 (1): ACG3SL_12275 [YBV24457.1]
GH13 (1): ACG3SL_17105 [YBV25361.1]
GH15 (1): ACG3SL_00855 [YBV26261.1]
GH18+CE4+GT2 (1): ACG3SL_19030 [YBV25719.1]
GH19 (1): ACG3SL_09285 (fragment) [YBV27838.1]
GH20 (1): ACG3SL_20335 [YBV25953.1]
GH23 (4): ACG3SL_19915 [YBV25874.1]; ACG3SL_09195 [YBV27821.1]; ACG3SL_17765 [YBV25487.1]; ACG3SL_07725 [YBV28080.1]
GH25 (1): ACG3SL_09575 (fragment) [YBV27892.1]
GH27 (2): ACG3SL_05915 [YBV27206.1]; ACG3SL_14930 [YBV24962.1]
GH29 (2): ACG3SL_04955 [YBV27028.1]; ACG3SL_20310 [YBV25948.1]
GH33 (1): ACG3SL_03520 [YBV26762.1]
GH36 (1): ACG3SL_05300 [YBV27091.1]
GH42 (2): ACG3SL_05010 [YBV27038.1]; ACG3SL_04970 [YBV27031.1]
GH43 (4): ACG3SL_18340 (fragment) [YBV25595.1]; ACG3SL_18370 [YBV25601.1]; ACG3SL_14965 [YBV24969.1]; ACG3SL_05105 [YBV27055.1]
GH43+CBM91 (4): ACG3SL_12260 (fragment) [YBV24454.1]; ACG3SL_01295 [YBV26342.1]; ACG3SL_05910 [YBV27205.1]; ACG3SL_12430 [YBV24488.1]
GH51 (1): ACG3SL_05930 [YBV27209.1]
GH54 (1): ACG3SL_04345 [YBV26911.1]
GH55 (1): ACG3SL_15035 [YBV24982.1]
GH67 (1): ACG3SL_12265 [YBV24455.1]
GH68 (1): ACG3SL_04065 [YBV28052.1]
GH78 (1): ACG3SL_05030 [YBV27042.1]
GH84 (1): ACG3SL_04140 [YBV26872.1]
GH92 (3): ACG3SL_20315 [YBV25949.1]; ACG3SL_09735 [YBV28096.1]; ACG3SL_09725 [YBV27920.1]
GH95 (2): ACG3SL_16090 [YBV25171.1]; ACG3SL_05875 [YBV27199.1]
GH102 (1): ACG3SL_03440 [YBV26748.1]
GH103 (1): ACG3SL_07545 [YBV27516.1]
GH106 (1): ACG3SL_04975 [YBV27032.1]
GH115 (1): ACG3SL_13935 [YBV24772.1]
GH125 (2): ACG3SL_09730 [YBV27921.1]; ACG3SL_20320 [YBV25950.1]
GH130 (3): ACG3SL_08855 [YBV27755.1]; ACG3SL_00050 [YBV26110.1]; ACG3SL_17100 [YBV25360.1]
GH137 (1): ACG3SL_04950 [YBV27027.1]
GH140 (2): ACG3SL_05055 [YBV27047.1]; ACG3SL_05015 [YBV27039.1]
GH144 (1): ACG3SL_00920 [YBV26274.1]
GH146 (3): ACG3SL_14980 [YBV24971.1]; ACG3SL_04985 [YBV27034.1]; ACG3SL_04255 [YBV28054.1]
GH148 (1): ACG3SL_04960 [YBV27029.1]
GH171 (1): ACG3SL_09220 (fragment) [YBV27826.1]
GHnc (1): ACG3SL_12175 [YBV24437.1]
GT1 (1): ACG3SL_11575 [YBV24320.1]
GT2 (9): ACG3SL_09800 [YBV27934.1]; ACG3SL_21130 [YBV28236.1]; ACG3SL_10630 [YBV24138.1]; ACG3SL_08530 [YBV27697.1]; ACG3SL_18275 (fragment) [YBV25583.1]; ACG3SL_03190 [YBV26698.1]; ACG3SL_02080 [YBV26484.1]; ACG3SL_16560 [YBV25261.1]; ACG3SL_02430 [YBV26551.1]
GT2+GT11 (1): ACG3SL_20160 [YBV25922.1]
GT2+GTnc (1): ACG3SL_03225 [YBV26705.1]
GT4 (16): ACG3SL_03635 [YBV26783.1]; ACG3SL_09865 [YBV27947.1]; ACG3SL_02165 [YBV26500.1]; ACG3SL_09500 [YBV27878.1]; ACG3SL_19325 [YBV25774.1]; ACG3SL_09805 [YBV27935.1]; ACG3SL_17110 [YBV25362.1]; ACG3SL_09845 [YBV27943.1]; ACG3SL_10375 [YBV28101.1]; ACG3SL_16710 [YBV25287.1]; ACG3SL_02935 [YBV26648.1]; ACG3SL_16725 [YBV25290.1]; ACG3SL_14425 [YBV24863.1]; ACG3SL_09850 [YBV27944.1]; ACG3SL_00045 [YBV26109.1]; ACG3SL_20150 [YBV25920.1]
GT20 (1): ACG3SL_00850 [YBV26260.1]
GT28 (1): ACG3SL_11015 (MurG) [YBV24213.1]
GT39 (1): ACG3SL_02435 [YBV26552.1]
GT41 (3): ACG3SL_03230 (fragment) [YBV26706.1]; ACG3SL_20175 [YBV28175.1]; ACG3SL_20140 [YBV25918.1]
GT51 (4): ACG3SL_19250 [YBV25759.1]; ACG3SL_10270 (MtgA) [YBV28100.1]; ACG3SL_20915 [YBV26061.1]; ACG3SL_18035 (PbpC) [YBV28155.1]
GT108 (1): ACG3SL_08850 [YBV27754.1]
GT119 (2): ACG3SL_11020 [YBV24214.1]; ACG3SL_05515 (RodA) [YBV27131.1]
GT121 (1): ACG3SL_02925 [YBV26646.1]
GTnc (7): ACG3SL_21140 [YBV28238.1]; ACG3SL_09885 (PseG) [YBV27951.1]; ACG3SL_21265 [YBV28234.1]; ACG3SL_20145 [YBV25919.1]; ACG3SL_20125 [YBV25915.1]; ACG3SL_21260 [YBV28233.1]; ACG3SL_13345 (fragment) [YBV24662.1]
GTnc+GT17 (1): ACG3SL_20165 (fragment) [YBV25923.1]
GTnc+GTnc (1): ACG3SL_03215 [YBV26703.1]
PL1 (1): ACG3SL_01860 [YBV26442.1]
PL6 (1): ACG3SL_01750 [YBV26422.1]
PL17 (1): ACG3SL_01755 [YBV26423.1]
PL42 (1): ACG3SL_04795 [YBV26996.1]
CE2 (1): ACG3SL_16485 [YBV25248.1]
CE9 (2): ACG3SL_20360 (NagA) [YBV25957.1]; ACG3SL_08800 (NagA) [YBV28088.1]
CE12 (1): ACG3SL_01770 [YBV26426.1]
CE15 (1): ACG3SL_01045 [YBV26294.1]
CE20 (1): ACG3SL_05860 [YBV27196.1]
CBM48+CEnc (1): ACG3SL_00065 [YBV26113.1]
CBM50 (1): ACG3SL_12975 [YBV24594.1]
CBM50+CBM50 (1): ACG3SL_06230 [YBV27266.1]